L-lysine degradation via saccharopine pathway in Corallococcus aberystwythensis

Class: Amino-acid degradation. Proteins placed by automatic annotation (unreviewed entries).

Sub-pathway: glutaryl-CoA from L-lysine
Step 6 of 6: dihydrolipoyllysine-residue succinyltransferase (EC 2.3.1.61). Genes: odhB (D7W81_17340, A0A3A8Q8Z6)
  N(6)-[(R)-dihydrolipoyl]-L-lysyl-[protein] + succinyl-CoA = N(6)-[(R)-S(8)-succinyldihydrolipoyl]-L-lysyl-[protein] + CoA [RHEA:15213]
